Thiamine diphosphate biosynthesis in Lentisphaera araneosa HTCC2155

Class: Cofactor biosynthesis. Proteins placed by automatic annotation (unreviewed entries).

Sub-pathway: thiamine diphosphate from thiamine phosphate
Step 1 of 1: thiamine-phosphate kinase (EC 2.7.4.16). Genes: thiL (LNTAR_24274, A6DQ43)
  thiamine phosphate + ATP = thiamine diphosphate + ADP [RHEA:15913]

Not placed at a step:
Member: tRNA uracil 4-sulfurtransferase (EC 2.8.1.4). Genes: thiI (LNTAR_15947, A6DMI7)
  [ThiI sulfur-carrier protein]-S-sulfanyl-L-cysteine + a uridine in tRNA + 2 reduced [2Fe-2S]-[ferredoxin] + ATP + H(+) = [ThiI sulfur-carrier protein]-L-cysteine + a 4-thiouridine in tRNA + 2 oxidized [2Fe-2S]-[ferredoxin] + AMP + diphosphate [RHEA:24176]
  [ThiS sulfur-carrier protein]-C-terminal Gly-Gly-AMP + S-sulfanyl-L-cysteinyl-[cysteine desulfurase] + AH2 = [ThiS sulfur-carrier protein]-C-terminal-Gly-aminoethanethioate + L-cysteinyl-[cysteine desulfurase] + A + AMP + 2 H(+) [RHEA:43340]
Member: thiazole synthase (EC 2.8.1.10). Genes: thiG (LNTAR_15512, A6DMA0)
  [ThiS sulfur-carrier protein]-C-terminal-Gly-aminoethanethioate + 2-iminoacetate + 1-deoxy-D-xylulose 5-phosphate = [ThiS sulfur-carrier protein]-C-terminal Gly-Gly + 2-[(2R,5Z)-2-carboxy-4-methylthiazol-5(2H)-ylidene]ethyl phosphate + 2 H2O + H(+) [RHEA:26297]
